Organism: Mus musculus
Source: Rat Genome Database disease ontology annotations
Evidence codes: ISO sequence orthology

Genes annotated directly (1):
- Rims1 (regulating synaptic membrane exocytosis 1): ISO from ClinVar PMID:25741868

Disease: cone-rod dystrophy 7
A cone-rod dystrophy that has material basis in variation in the chromosome region 6q13.
Identifier: DOID:0111012
Synonyms: CORD7
Parent terms: is a cone-rod dystrophy; is a retinitis pigmentosa
